ADP-L-glycero-beta-D-manno-heptose biosynthesis in Caulobacter vibrioides OR37

Class: Nucleotide-sugar biosynthesis. Proteins placed by automatic annotation (unreviewed entries).

Sub-pathway: ADP-L-glycero-beta-D-manno-heptose from D-glycero-beta-D-manno-heptose 7-phosphate
Step 3 of 4: D-glycero-beta-D-manno-heptose 1-phosphate adenylyltransferase (EC 2.7.7.70); D-glycero-beta-D-manno-heptose-7-phosphate kinase (EC 2.7.1.167). Genes: hldE (OR37_01302, R0D296)
  D-glycero-beta-D-manno-heptose 1-phosphate + ATP + H(+) = ADP-D-glycero-beta-D-manno-heptose + diphosphate [RHEA:27465]
  D-glycero-beta-D-manno-heptose 7-phosphate + ATP = D-glycero-beta-D-manno-heptose 1,7-bisphosphate + ADP + H(+) [RHEA:27473]
Step 4 of 4: ADP-glyceromanno-heptose 6-epimerase (EC 5.1.3.20). Genes: hldD (OR37_00382, R0EPV4)
  ADP-D-glycero-beta-D-manno-heptose = ADP-L-glycero-beta-D-manno-heptose [RHEA:17577]
